Sulfur relay system - Pseudothermotoga lettingae
KEGG pathway tle04122
Organism: Pseudothermotoga lettingae (Prokaryotes > Bacteria > Thermotogota > Pseudothermotoga)
Derived from the reference map by orthology, which does not show that the pathway is active here.
Class: Genetic Information Processing > Folding, sorting and degradation

Ubiquitin and ubiquitin-like proteins (Ubls) are signalling messengers that control many cellular functions, such as cell proliferation, apoptosis, and DNA repair. It is suggested that Ub-protein modification evolved from prokaryotic sulfurtransfer systems. Molybdenum cofactor (Moco) and thiamin are sulfur-containing cofactors whose biosynthesis includes a key sulfur transfer step that uses unique sulfur carrier proteins, MoaD and ThiS. Ubiquitin, MoaD, and ThiS are all structurally related proteins whose C-termini are activated through adenylation by homologous E1-like enzymes. s2T biosynthesis may share similar chemistry with Moco and thiamin synthesis. In Saccharomyces cerevisiae, Urm1 and Uba4 function as part of a ubl protein conjugation system, though they have sequence homology to bacterial sulfur-transfer enzymes and the ability to function in sulfur transfer.

Interactions and regulation (reference wiring, genes placed by orthology)
* Key: -> activation, -| inhibition, => induced expression, =| repressed expression, --- binding, -+- dissociation, ..> indirect effect, -/- lost interaction, ... state change.
* Tlet_0716 [iscS]/Tlet_0718 [iscS] -> Tlet_0328 [moeB]

Genes
* Tlet_0716: aminotransferase class V [K04487; EC 2.8.1.7]
* Tlet_0718: aminotransferase class V [K04487; EC 2.8.1.7]
* Tlet_0846: tRNA (5-methylaminomethyl-2-thiouridylate)-methyltransferase [K00566; EC 2.8.1.13]
* Tlet_0886: molybdenum cofactor biosynthesis protein A [K03639; EC 4.1.99.22]
* Tlet_0328: UBA/THIF-type NAD/FAD binding protein [K21029; EC 2.7.7.80]
* Tlet_0972: molybdenum cofactor biosynthesis protein C [K03637; EC 4.6.1.17]
* Tlet_1594: hypothetical protein [K03154]
